Organism: Maribacter ulvicola. Proteins placed by automatic annotation (unreviewed entries).

Sub-pathway: glycine from L-serine
Step 1 of 1: glycine hydroxymethyltransferase (EC 2.1.2.1). Genes: glyA (SAMN05421797_102183, A0A1N6U358)
  (6R)-5,10-methylene-5,6,7,8-tetrahydrofolate + glycine + H2O = (6S)-5,6,7,8-tetrahydrofolate + L-serine [RHEA:15481]

Pathway: glycine biosynthesis (amino-acid biosynthesis) in Maribacter ulvicola.
